Organism: Corynebacterium gallinarum. Proteins placed by automatic annotation (unreviewed entries).

Other members. Genes: pgsA (H9627_00195, A0A8I0LB13)

Pathway: phospholipid metabolism (lipid metabolism) in Corynebacterium gallinarum.
